MapMan bin: Multi-process regulation > Programmed Cell Death (PCD) system > PCD regulatory factor (PDCD5)
Species: Setaria italica
Database: MapMan bin assignment (PLAZA 5.0)
Identifier: 27.2.8
Parent bin: Multi-process regulation > Programmed Cell Death (PCD) system

Genes assigned to this bin (1):
- Seita.3G160600
